Pathway: Thiamine metabolism - Microbacterium rhizosphaerae
KEGG pathway mrg00730
Organism: Microbacterium rhizosphaerae (Prokaryotes > Bacteria > Actinomycetota > Microbacterium)
Derived from the reference map by orthology, which does not show that the pathway is active here.
Class: Metabolism > Metabolism of cofactors and vitamins

Reactions:
  Thiamin monophosphate => Thiamin diphosphate. ATP + Thiamin monophosphate <=> ADP + Thiamin diphosphate (R00617, EC 2.7.4.16). Catalysed by thiamine-monophosphate kinase: thiL (SM116_10685).
  Thiamin monophosphate => Thiamine. Thiamin monophosphate + H2O <=> Thiamine + Orthophosphate (R02135, EC 3.1.3.100). Catalysed by ribosome biogenesis GTPase / thiamine phosphate phosphatase: rsgA (SM116_06160).
  Thiamin diphosphate => Thiamin monophosphate. Thiamin diphosphate + H2O <=> Thiamin monophosphate + Orthophosphate (R00615, EC 3.6.1.-). Catalysed by ribosome biogenesis GTPase / thiamine phosphate phosphatase: rsgA.
  Thiamin diphosphate => Thiamin triphosphate. Thiamin diphosphate + ADP <=> Thiamin triphosphate + AMP (R11319, EC 2.7.4.3). Catalysed by adenylate kinase: SM116_04510.
  D-Glyceraldehyde 3-phosphate + Pyruvate => 1-Deoxy-D-xylulose 5-phosphate. Pyruvate + D-Glyceraldehyde 3-phosphate <=> 1-Deoxy-D-xylulose 5-phosphate + CO2 (R05636, EC 2.2.1.7). Catalysed by 1-deoxy-D-xylulose-5-phosphate synthase: dxs (SM116_09325).
  [Enzyme]-cysteine + L-Cysteine => [Enzyme]-S-sulfanylcysteine. [Enzyme]-cysteine + L-Cysteine <=> [Enzyme]-S-sulfanylcysteine + L-Alanine (R07460, EC 2.8.1.7). Catalysed by cysteine desulfurase: SM116_10390, SM116_11905.
